Acetyl-CoA biosynthesis in Puniceicoccus vermicola

Class: Metabolic intermediate biosynthesis. Proteins placed by automatic annotation (unreviewed entries).

Sub-pathway: acetyl-CoA from acetate
Step 1 of 2: acetate kinase (EC 2.7.2.1). Genes: ackA (H5P30_02730, A0A7X1AVC2), ackA (H5P30_17260, A0A7X1B141)
  acetate + ATP = acetyl phosphate + ADP [RHEA:11352]
Step 2 of 2: phosphate acetyltransferase (EC 2.3.1.8). Genes: pta (H5P30_02925, A0A7X1AVG1)
  acetyl-CoA + phosphate = acetyl phosphate + CoA [RHEA:19521]
